AMP biosynthesis via de novo pathway in Aspergillus fischeri NRRL 181

Class: Purine metabolism. Proteins placed by automatic annotation (unreviewed entries).

Sub-pathway: AMP from IMP
Step 2 of 2: adenylosuccinate lyase (EC 4.3.2.2). Genes: NFIA_087140 (A1DHA1)
  (2S)-2-[5-amino-1-(5-phospho-beta-D-ribosyl)imidazole-4-carboxamido]succinate = 5-amino-1-(5-phospho-beta-D-ribosyl)imidazole-4-carboxamide + fumarate [RHEA:23920]
  N(6)-(1,2-dicarboxyethyl)-AMP = fumarate + AMP [RHEA:16853]
